DNA replication in Tanticharoenia sakaeratensis NBRC 103193

Class: Genetic information processing. Proteins placed by automatic annotation (unreviewed entries).

Member: ribonucleoside-diphosphate reductase (EC 1.17.4.1). Genes: Tasa_009_060 (A0A0D6MIJ2), Tasa_009_063 (A0A0D6MJ37)
  a 2'-deoxyribonucleoside 5'-diphosphate + [thioredoxin]-disulfide + H2O = a ribonucleoside 5'-diphosphate + [thioredoxin]-dithiol [RHEA:23252]
